A KEGG organism pathway
Organism: Bacillus subtilis subsp. subtilis 168 (Prokaryotes > Bacteria > Bacilli > Bacillus)

## Reaction sequence 1
1) D-Fructose 6-phosphate => D-Glucosamine 6-phosphate. L-Glutamine + D-Fructose 6-phosphate <=> L-Glutamate + D-Glucosamine 6-phosphate (R00768, EC 2.6.1.16). Catalysed by glutamine---fructose-6-phosphate transaminase (isomerizing): glmS (BSU01780), ybcM (BSU01900).
2) D-Glucosamine 6-phosphate <=> alpha-D-Glucosamine 1-phosphate. alpha-D-Glucosamine 1-phosphate <=> D-Glucosamine 6-phosphate (R02060, EC 5.4.2.10). Catalysed by phosphoglucosamine mutase: glmM (BSU01770).
3) alpha-D-Glucosamine 1-phosphate => N-Acetyl-alpha-D-glucosamine 1-phosphate. Acetyl-CoA + alpha-D-Glucosamine 1-phosphate <=> CoA + N-Acetyl-alpha-D-glucosamine 1-phosphate (R05332, EC 2.3.1.157). Catalysed by bifunctional UDP-N-acetylglucosamine pyrophosphorylase / glucosamine-1-phosphate N-acetyltransferase: glmU (BSU00500).
4) N-Acetyl-alpha-D-glucosamine 1-phosphate => UDP-N-acetyl-alpha-D-glucosamine. UTP + N-Acetyl-alpha-D-glucosamine 1-phosphate <=> Diphosphate + UDP-N-acetyl-alpha-D-glucosamine (R00416, EC 2.7.7.23). Catalysed by bifunctional UDP-N-acetylglucosamine pyrophosphorylase / glucosamine-1-phosphate N-acetyltransferase: glmU.
5) UDP-N-acetyl-alpha-D-glucosamine => UDP-N-acetyl-3-(1-carboxyvinyl)-D-glucosamine. Phosphoenolpyruvate + UDP-N-acetyl-alpha-D-glucosamine <=> UDP-N-acetyl-3-(1-carboxyvinyl)-D-glucosamine + Orthophosphate (R00660, EC 2.5.1.7). Catalysed by UDP-N-acetylglucosamine 1-carboxyvinyltransferase: murAA (BSU36760), murAB (BSU37100).
6) UDP-N-acetyl-3-(1-carboxyvinyl)-D-glucosamine => UDP-N-acetylmuramate. UDP-N-acetylmuramate + NAD+ <=> UDP-N-acetyl-3-(1-carboxyvinyl)-D-glucosamine + NADH + H+ (R03191, EC 1.3.1.98). Catalysed by UDP-N-acetylmuramate dehydrogenase: murB (BSU15230). Alternatively: UDP-N-acetylmuramate + NADP+ <=> UDP-N-acetyl-3-(1-carboxyvinyl)-D-glucosamine + NADPH + H+ (R03192, EC 1.3.1.98). Catalysed by UDP-N-acetylmuramate dehydrogenase: murB.

## Reaction sequence 2
1) alpha-D-Glucose => alpha-D-Glucose 6-phosphate. ATP + alpha-D-Glucose <=> ADP + alpha-D-Glucose 6-phosphate (R01786, EC 2.7.1.2). Catalysed by glucokinase: glcK (BSU24850).
2) alpha-D-Glucose 6-phosphate <=> D-Glucose 1-phosphate. D-Glucose 1-phosphate <=> alpha-D-Glucose 6-phosphate (R00959, EC 5.4.2.2). Catalysed by phosphoglucomutase: pgcA (BSU09310).
3) D-Glucose 1-phosphate <=> UDP-glucose. UTP + D-Glucose 1-phosphate <=> Diphosphate + UDP-glucose (R00289, EC 2.7.7.9). Catalysed by UTP--glucose-1-phosphate uridylyltransferase: yngB (BSU18180), ytdA (BSU30850), gtaB (BSU35670).

## Reaction sequence 3
1) alpha-D-Galactose => alpha-D-Galactose 1-phosphate. ATP + alpha-D-Galactose <=> ADP + alpha-D-Galactose 1-phosphate (R01092, EC 2.7.1.6). Catalysed by galactokinase: galK (BSU38200).
2) alpha-D-Galactose 1-phosphate <=> UDP-alpha-D-galactose. UDP-glucose + alpha-D-Galactose 1-phosphate <=> D-Glucose 1-phosphate + UDP-alpha-D-galactose (R00955, EC 2.7.7.12). Catalysed by UDPglucose--hexose-1-phosphate uridylyltransferase: galT (BSU38190).

## Further reactions
UDP-glucose => UDP-glucuronate. UDP-glucose + H2O + 2 NAD+ <=> UDP-glucuronate + 2 NADH + 2 H+ (R00286, EC 1.1.1.22). Catalysed by UDPglucose 6-dehydrogenase: ytcA (BSU30860), tuaD (BSU35580), ywqF (BSU36230).
D-Fructose 6-phosphate <=> D-Mannose 6-phosphate. D-Mannose 6-phosphate <=> D-Fructose 6-phosphate (R00772, EC 5.3.1.8). Catalysed by mannose-6-phosphate isomerase: gmuF (BSU05870), manA (BSU12020), yvyI (BSU35790).
UDP-glucose <=> UDP-alpha-D-galactose (R00291, EC 5.1.3.2). Catalysed by UDP-glucose 4-epimerase: galE (BSU38860).
D-Glucosamine 6-phosphate => D-Fructose 6-phosphate. D-Glucosamine 6-phosphate + H2O <=> D-Fructose 6-phosphate + Ammonia (R00765, EC 3.5.99.6). Catalysed by glucosamine-6-phosphate deaminase: nagBB (BSU02360), nagBA (BSU35020).
UDP-N-acetyl-alpha-D-glucosamine <=> UDP-N-acetyl-D-mannosamine (R00420, EC 5.1.3.14). Catalysed by UDP-N-acetylglucosamine 2-epimerase (non-hydrolysing): mnaA (BSU35660).
N-Acetyl-D-glucosamine 6-phosphate => D-Glucosamine 6-phosphate. N-Acetyl-D-glucosamine 6-phosphate + H2O <=> D-Glucosamine 6-phosphate + Acetate (R02059, EC 3.5.1.25). Catalysed by N-acetylglucosamine-6-phosphate deacetylase: nagA (BSU35010).
N-Acetyl-D-glucosamine => N-Acetyl-D-glucosamine 6-phosphate. Protein N(pi)-phospho-L-histidine + N-Acetyl-D-glucosamine <=> Protein histidine + N-Acetyl-D-glucosamine 6-phosphate (R05199, EC 2.7.1.193). Catalysed by sugar PTS system EIIA component: ypqE (BSU22230), yyzE (BSU40120); N-acetylglucosamine PTS system EIICBA or EIICB component: nagP (BSU07700).
D-Glucosamine => D-Glucosamine 6-phosphate. Protein N(pi)-phospho-L-histidine + D-Glucosamine <=> Protein histidine + D-Glucosamine 6-phosphate (R02631, EC 2.7.1.-). Catalysed by D-glucosamine PTS system EIICBA component: nagP (BSU02350).
Chitosan => D-Glucosaminide. Chitosan + H2O <=> D-Glucosaminide + Chitosan (R02833, EC 3.2.1.132). Catalysed by chitosanase: csn (BSU26890).
Chitobiose => N-Acetyl-D-glucosamine. Chitobiose + H2O <=> 2 N-Acetyl-D-glucosamine (R00022, EC 3.2.1.52). Catalysed by beta-N-acetylhexosaminidase: ybbD (BSU01660).
N-Acetylmuramic acid 6-phosphate <=> N-Acetyl-D-glucosamine 6-phosphate. (R)-Lactate + N-Acetyl-D-glucosamine 6-phosphate <=> N-Acetylmuramic acid 6-phosphate + H2O (R08555, EC 4.2.1.126). Catalysed by N-acetylmuramic acid 6-phosphate etherase: murQ (BSU01700).
N-Acetylmuramate => N-Acetylmuramic acid 6-phosphate. N-Acetylmuramate + Protein N(pi)-phospho-L-histidine <=> N-Acetylmuramic acid 6-phosphate + Protein histidine (R08559, EC 2.7.1.192). Catalysed by sugar PTS system EIIA component: ypqE, yyzE.
alpha-D-Glucose 6-phosphate <=> beta-D-Fructose 6-phosphate (R02740, EC 5.3.1.9). Catalysed by glucose-6-phosphate isomerase: pgi (BSU31350).
alpha-D-Glucose 6-phosphate <=> D-Fructose 6-phosphate (R13199, EC 5.3.1.9). Catalysed by glucose-6-phosphate isomerase: pgi.
D-Glucose 1-phosphate <=> ADP-glucose. ATP + D-Glucose 1-phosphate <=> Diphosphate + ADP-glucose (R00948, EC 2.7.7.27). Catalysed by glucose-1-phosphate adenylyltransferase: glgD (BSU30960), glgC (BSU30970).
D-Glucose 1-phosphate <=> CDP-glucose. CTP + D-Glucose 1-phosphate <=> Diphosphate + CDP-glucose (R00956, EC 2.7.7.33). Catalysed by glucose-1-phosphate cytidylyltransferase: yfnH (BSU07270).
D-Glucose 1-phosphate => dTDP-glucose. dTTP + D-Glucose 1-phosphate <=> Diphosphate + dTDP-glucose (R02328, EC 2.7.7.24). Catalysed by glucose-1-phosphate thymidylyltransferase: spsI (BSU37840).
1,4-beta-D-Xylan => D-Xylose. D-Xylose + 1,4-beta-D-Xylan <=> 1,4-beta-D-Xylan + H2O (R01433, EC 3.2.1.37). Catalysed by xylan 1,4-beta-xylosidase: xynB (BSU17580).
Arabinan => L-Arabinose. Arabinan + H2O <=> Arabinan + L-Arabinose (R01762, EC 3.2.1.55). Catalysed by alpha-L-arabinofuranosidase: xsa (BSU28510), abfA (BSU28720); arabinoxylan arabinofuranohydrolase: xynD (BSU18160).
D-Fructose => D-Fructose 6-phosphate. ATP + D-Fructose <=> ADP + D-Fructose 6-phosphate (R00760, EC 2.7.1.4). Catalysed by fructokinase: gmuE (BSU05860), ydjE (BSU06170).
D-Glucose => alpha-D-Glucose 6-phosphate. Protein N(pi)-phospho-L-histidine + D-Glucose <=> Protein histidine + alpha-D-Glucose 6-phosphate (R02738, EC 2.7.1.199). Catalysed by sugar PTS system EIIA component: ypqE, yyzE; glucose PTS system EIICBA or EIICB component: ptsG (BSU13890).

## Compounds on the reference map, across all species
UDP-glucose; D-Glucose; UDP-N-acetyl-alpha-D-glucosamine; UDP-alpha-D-galactose; D-Fructose 6-phosphate; D-Fructose; GDP-mannose; D-Glucose 1-phosphate; N-Acetyl-D-glucosamine; D-Mannose; UDP-glucuronate; D-Xylose; UDP-D-xylose; D-Glucuronate; UDP-N-acetyl-D-galactosamine; D-Arabinose; L-Arabinose; alpha-D-Glucose; D-Mannose 6-phosphate; GDP-L-fucose; D-Glucosamine; D-Galacturonate; D-Glucosamine 6-phosphate; N-Acetyl-D-glucosamine 6-phosphate; GDP-glucose; alpha-D-Galactose 1-phosphate; Chitin; ADP-glucose; CDP-glucose; UDP-D-galacturonate; D-Mannose 1-phosphate; N-Acetyl-D-mannosamine; alpha-D-Glucose 6-phosphate; Pectin; Chitosan; dTDP-glucose; UDP-L-arabinose; GDP-D-mannuronate; alpha-D-Galactose; L-Fucose; UDP-N-acetylmuramate; N-Acetyl-D-galactosamine; UDP-N-acetyl-D-mannosamine; UDP-apiose; Chitobiose; D-Galactosamine; GDP-L-galactose; 1,4-beta-D-Xylan; Arabinan; N-Acetylmuramate; L-Fucose 1-phosphate; UDP-alpha-D-galactofuranose; alpha-D-Xylose 1-phosphate; beta-L-Arabinose 1-phosphate; 1-Phospho-alpha-D-galacturonate; N-Acetyl-D-mannosamine 6-phosphate; N-Acetyl-alpha-D-glucosamine 1-phosphate; UDP-N-acetyl-3-(1-carboxyvinyl)-D-glucosamine; D-Glucuronate 1-phosphate; D-Glucosaminide; alpha-D-Glucosamine 1-phosphate; N-Acetyl-D-galactosamine 6-phosphate; D-Galactosamine 6-phosphate; UDP-6-sulfoquinovose; GDP-L-gulose; alpha-D-Arabinopyranose 1-phosphate; N-Acetylmuramic acid 6-phosphate; GDP-D-arabinopyranose; N-Acetyl-alpha-D-galactosamine 1-phosphate; UDP-L-arabinofuranose; 1,6-Anhydro-N-acetyl-beta-muramate; N-Acetylmuramic acid alpha-1-phosphate; alpha-D-Galactosamine 1-phosphate

This pathway is Amino sugar and nucleotide sugar metabolism - Bacillus subtilis subsp. subtilis 168.
KEGG pathway bsu00520
Class: Metabolism > Glycan biosynthesis and metabolism

## Modules complete in this genome
UDP-Glc biosynthesis, Glc => UDP-Glc (M00549)
UDP-Gal biosynthesis, Gal => UDP-Gal (M00554)
UDP-GlcNAc biosynthesis, prokaryotes, Fru-6P => UDP-GlcNAc (M00909)
UDP-MurNAc biosynthesis, Fru-6P => UDP-MurNAc (M00995)

## Related pathways
Glycolysis / Gluconeogenesis; Pentose and glucuronate interconversions; Fructose and mannose metabolism; Galactose metabolism; Ascorbate and aldarate metabolism; Starch and sucrose metabolism; Streptomycin biosynthesis; Polyketide sugar unit biosynthesis; Acarbose and validamycin biosynthesis; Biosynthesis of various nucleotide sugars; Peptidoglycan biosynthesis

## References
Wyk P and Reeves P. Identification and sequence of the gene for abequose synthase, which confers antigenic specificity on group B salmonellae: homology with galactose epimerase. J Bacteriol 171:5687-93 (1989) PMID:2793832
Thorson JS et al. Studies of the biosynthesis of 3,6-dideoxyhexoses: molecular cloning and characterization of the asc (ascarylose) region from Yersinia pseudotuberculosis serogroup VA. J Bacteriol 176:5483-93 (1994) PMID:8071227
Kessler AC et al. Molecular analysis of the 3,6-dideoxyhexose pathway genes of Yersinia pseudotuberculosis serogroup IIA. J Bacteriol 175:1412-22 (1993) PMID:8444803
Danese PN et al. Accumulation of the enterobacterial common antigen lipid II biosynthetic intermediate stimulates degP transcription in Escherichia coli. J Bacteriol 180:5875-84 (1998) PMID:9811644
Skurnik M et al. Characterization of the O-antigen gene clusters of Yersinia pseudotuberculosis and the cryptic O-antigen gene cluster of Yersinia pestis shows that the plague bacillus is most closely related to and has evolved from Y. pseudotuberculosis serotype O:1b. Mol Microbiol 37:316-30 (2000) doi:10.1046/j.1365-2958.2000.01993.x
Stover CK et al. Complete genome sequence of Pseudomonas aeruginosa PAO1, an opportunistic pathogen. Nature 406:959-64 (2000) doi:10.1038/35023079
Ringenberg M et al. Redirection of sialic acid metabolism in genetically engineered Escherichia coli. Glycobiology 11:533-9 (2001) doi:10.1093/glycob/11.7.533
McCoy AJ et al. In vitro and in vivo functional activity of Chlamydia MurA, a UDP-N-acetylglucosamine enolpyruvyl transferase involved in peptidoglycan synthesis and fosfomycin resistance. J Bacteriol 185:1218-28 (2003) doi:10.1128/JB.185.4.1218-1228.2003
JACOBSON B and DAVIDSON EA. Biosynthesis of uronic acids by skin enzymes. I. Uridine diphosphate-D-glucuronic acid-5-epimerase. J Biol Chem 237:638-42 (1962)
Seifert GJ. Nucleotide sugar interconversions and cell wall biosynthesis: how to bring the inside to the outside. Curr Opin Plant Biol 7:277-84 (2004) doi:10.1016/j.pbi.2004.03.004
Uehara T and Park JT. The N-acetyl-D-glucosamine kinase of Escherichia coli and its role in murein recycling. J Bacteriol 186:7273-9 (2004) doi:10.1128/JB.186.21.7273-7279.2004
Breazeale SD et al. A formyltransferase required for polymyxin resistance in Escherichia coli and the modification of lipid A with 4-Amino-4-deoxy-L-arabinose. Identification and function oF UDP-4-deoxy-4-formamido-L-arabinose. J Biol Chem 280:14154-67 (2005) doi:10.1074/jbc.M414265200
Williams GJ et al. Structure and function of both domains of ArnA, a dual function decarboxylase and a formyltransferase, involved in 4-amino-4-deoxy-L-arabinose biosynthesis. J Biol Chem 280:23000-8 (2005) doi:10.1074/jbc.M501534200
Maliekal P et al. Identification of the sequence encoding N-acetylneuraminate-9-phosphate phosphatase. Glycobiology 16:165-72 (2006) doi:10.1093/glycob/cwj050
Campbell CT and Yarema KJ. Large-scale approaches for glycobiology. Genome Biol 6:236 (2005) doi:10.1186/gb-2005-6-11-236
Uehara T et al. MurQ Etherase is required by Escherichia coli in order to metabolize anhydro-N-acetylmuramic acid obtained either from the environment or from its own cell wall. J Bacteriol 188:1660-2 (2006) doi:10.1128/JB.188.4.1660-1662.2006
Lanot A et al. The glucosyltransferase UGT72E2 is responsible for monolignol 4-O-glucoside production in Arabidopsis thaliana. Plant J 48:286-95 (2006) doi:10.1111/j.1365-313X.2006.02872.x
Muller R et al. Genome-wide analysis of the Arabidopsis leaf transcriptome reveals interaction of phosphate and sugar metabolism. Plant Physiol 143:156-71 (2007) doi:10.1104/pp.106.090167
Oka T et al. Functional analysis of Arabidopsis thaliana RHM2/MUM4, a multidomain protein involved in UDP-D-glucose to UDP-L-rhamnose conversion. J Biol Chem 282:5389-403 (2007) doi:10.1074/jbc.M610196200
Greenberg DE et al. Genome sequence analysis of the emerging human pathogenic acetic acid bacterium Granulibacter bethesdensis. J Bacteriol 189:8727-36 (2007) doi:10.1128/JB.00793-07
Kotake T et al. A bifunctional enzyme with L-fucokinase and GDP-L-fucose pyrophosphorylase activities salvages free L-fucose in Arabidopsis. J Biol Chem 283:8125-35 (2008) doi:10.1074/jbc.M710078200
Vorholter FJ et al. The genome of Xanthomonas campestris pv. campestris B100 and its use for the reconstruction of metabolic pathways involved in xanthan biosynthesis. J Biotechnol 134:33-45 (2008) doi:10.1016/j.jbiotec.2007.12.013
Albermann C and Piepersberg W. Expression and identification of the RfbE protein from Vibrio cholerae O1 and its use for the enzymatic synthesis of GDP-D-perosamine. Glycobiology 11:655-61 (2001) doi:10.1093/glycob/11.8.655
